Pathway: One carbon pool by folate - Lacticaseibacillus parahuelsenbergensis
KEGG pathway lpah00670
Organism: Lacticaseibacillus parahuelsenbergensis (Prokaryotes > Bacteria > Bacilli > Lacticaseibacillus)
Genes are placed on KEGG's reference pathway by orthology. The organism may not use every step.
Only part of this genome's gene assignments is listed here.
Class: Metabolism > Metabolism of cofactors and vitamins

C1-unit interconversion, prokaryotes (module M00140, partly present)
1. Tetrahydrofolate <=> 5,10-Methylenetetrahydrofolate. 5,10-Methylenetetrahydrofolate + Glycine + H2O <=> Tetrahydrofolate + L-Serine (R00945, EC 2.1.2.1). Catalysed by glycine hydroxymethyltransferase: glyA (LACPH_001083).
2. 5,10-Methylenetetrahydrofolate <=> 5,10-Methenyltetrahydrofolate. 5,10-Methylenetetrahydrofolate + NADP+ <=> 5,10-Methenyltetrahydrofolate + NADPH (R01220, EC 1.5.1.5). Catalysed by methylenetetrahydrofolate dehydrogenase (NADP+) / methenyltetrahydrofolate cyclohydrolase: folD (LACPH_001519).
3. 5,10-Methenyltetrahydrofolate <=> 10-Formyltetrahydrofolate. 5,10-Methenyltetrahydrofolate + H2O <=> 10-Formyltetrahydrofolate + H+ (R01655, EC 3.5.4.9). Catalysed by methylenetetrahydrofolate dehydrogenase (NADP+) / methenyltetrahydrofolate cyclohydrolase: folD.
4. 10-Formyltetrahydrofolate <=> Tetrahydrofolate. Reaction R00943.

Further reactions
* L-Methionine => S-Adenosyl-L-methionine. Orthophosphate + Diphosphate + S-Adenosyl-L-methionine <=> ATP + L-Methionine + H2O (R00177, EC 2.5.1.6). Catalysed by S-adenosylmethionine synthetase: metK (LACPH_000808).
* 5,10-Methylenetetrahydrofolate => 5-Methyltetrahydrofolate. 5-Methyltetrahydrofolate + NAD+ <=> 5,10-Methylenetetrahydrofolate + NADH + H+ (R07168, EC 1.5.1.54). Catalysed by methylenetetrahydrofolate reductase (NADH): metF (LACPH_000551).
* 5,10-Methenyltetrahydrofolate => Tetrahydrofolate. 5'-Phosphoribosylglycinamide + 5,10-Methenyltetrahydrofolate + H2O <=> 5'-Phosphoribosyl-N-formylglycinamide + Tetrahydrofolate (R04326, EC 2.1.2.2). Catalysed by phosphoribosylglycinamide formyltransferase 1: purN (LACPH_001634).
* 10-Formyltetrahydrofolate <=> Tetrahydrofolate. 10-Formyltetrahydrofolate + 5'-Phosphoribosylglycinamide <=> Tetrahydrofolate + 5'-Phosphoribosyl-N-formylglycinamide (R04325, EC 2.1.2.2). Catalysed by phosphoribosylglycinamide formyltransferase 1: purN.
* 10-Formyltetrahydrofolate <=> Tetrahydrofolate. 10-Formyltetrahydrofolate + 1-(5'-Phosphoribosyl)-5-amino-4-imidazolecarboxamide <=> Tetrahydrofolate + 1-(5'-Phosphoribosyl)-5-formamido-4-imidazolecarboxamide (R04560, EC 2.1.2.3). Catalysed by phosphoribosylaminoimidazolecarboxamide formyltransferase / IMP cyclohydrolase: purH (LACPH_001633).

Other genes on the map
* lpdA (LACPH_001218): dihydrolipoyl dehydrogenase [K00382; EC 1.8.1.4]
